Organism: Byssothecium circinans. Proteins placed by automatic annotation (unreviewed entries).

Member: 2-methoxy-6-polyprenyl-1,4-benzoquinol methylase (EC 2.1.1.201). Genes: COQ5 (CC80DRAFT_471187, A0A6A5TW86)
  a 2-methoxy-6-(all-trans-polyprenyl)benzene-1,4-diol + S-adenosyl-L-methionine = a 5-methoxy-2-methyl-3-(all-trans-polyprenyl)benzene-1,4-diol + S-adenosyl-L-homocysteine + H(+) [RHEA:28286]
Member: 4-hydroxybenzoate polyprenyltransferase (EC 2.5.1.39). Genes: CC80DRAFT_497918 (A0A6A5TAS5), CC80DRAFT_494319 (A0A6A5TSN0)
  an all-trans-polyprenyl diphosphate + 4-hydroxybenzoate = a 4-hydroxy-3-(all-trans-polyprenyl)benzoate + diphosphate [RHEA:44504]
Member: 3-demethoxyubiquinol 3-hydroxylase (EC 1.14.99.60). Genes: COQ7 (CC80DRAFT_491807, A0A6A5TYZ5)
  a 5-methoxy-2-methyl-3-(all-trans-polyprenyl)benzene-1,4-diol + AH2 + O2 = a 3-demethylubiquinol + A + H2O [RHEA:50908]
Member: 4-hydroxy-3-methoxy-5-polyprenylbenzoate decarboxylase (EC 4.1.1.130). Genes: COQ4 (CC80DRAFT_16124, A0A6A5UC19)
  a 4-hydroxy-3-methoxy-5-(all-trans-polyprenyl)benzoate + H(+) = a 2-methoxy-6-(all-trans-polyprenyl)phenol + CO2 [RHEA:81179]
Member: 4-hydroxy-3-polyprenylbenzoate 5-hydroxylase (EC 1.14.15.45); 2-methoxy-6-polyprenylphenol 4-hydroxylase (EC 1.14.15.46). Genes: COQ6 (CC80DRAFT_467314, A0A6A5U3Z4)
  a 4-hydroxy-3-(all-trans-polyprenyl)benzoate + 2 reduced [2Fe-2S]-[ferredoxin] + O2 + 2 H(+) = a 3,4-dihydroxy-5-(all-trans-polyprenyl)benzoate + 2 oxidized [2Fe-2S]-[ferredoxin] + H2O [RHEA:81195]
  a 2-methoxy-6-(all-trans-polyprenyl)phenol + 2 reduced [2Fe-2S]-[ferredoxin] + O2 + 2 H(+) = a 2-methoxy-6-(all-trans-polyprenyl)benzene-1,4-diol + 2 oxidized [2Fe-2S]-[ferredoxin] + H2O [RHEA:81183]
Other members. Genes: CC80DRAFT_484722 (A0A6A5T9Q7)

Pathway: ubiquinone biosynthesis (cofactor biosynthesis) in Byssothecium circinans.
